Organism: Niallia taxi. Proteins placed by automatic annotation (unreviewed entries).

Member: purine-nucleoside phosphorylase (EC 2.4.2.1). Genes: EM808_17635 (A0A3S2X7I5), EM808_07500 (A0A437KE61)
  a purine 2'-deoxy-D-ribonucleoside + phosphate = a purine nucleobase + 2-deoxy-alpha-D-ribose 1-phosphate [RHEA:36431]

Pathway: purine nucleoside salvage (purine metabolism) in Niallia taxi.
